Pathway: Hippo signaling pathway - multiple species - Myotis lucifugus (little brown bat)
KEGG pathway mlf04392
Organism: Myotis lucifugus (little brown bat) (Eukaryotes > Animals > Mammals > Chiroptera)
Genes are placed on KEGG's reference pathway by orthology. The organism may not use every step.
Class: Environmental Information Processing > Signal transduction

[Interactions and regulation (reference wiring, genes placed by orthology)]
  Key: -> activation, -| inhibition, => induced expression, =| repressed expression, --- binding, -+- dissociation, ..> indirect effect, -/- lost interaction, ... state change.
  DCHS1/DCHS2 -> the complex of WWC1 + NF2/102438197 [NF2] + FRMD6 (indirect effect)
  RASSF1 -> STK3
  STK3 -> LATS1/LATS2; MOB1A/MOB1B (phosphorylation)
  LATS1/LATS2 -| YAP1/WWTR1 (phosphorylation)
  RASSF6 -| STK3
  FAT4 -> the complex of WWC1 + NF2/102438197 [NF2] + FRMD6 (indirect effect)
  102430370 [CSNK1E] -> the complex of WWC1 + NF2/102438197 [NF2] + FRMD6 (indirect effect)
  WWC1 -> the complex of SAV1 + STK3 (indirect effect)
  RASSF2/RASSF4 -| STK3
  LATS1/LATS2 -| YAP1 (phosphorylation)
  AJUBA/LIMD1 -| SAV1; LATS1/LATS2
  YAP1/WWTR1 --- TEAD2/TEAD1/TEAD4
  DCHS1/DCHS2 -> the complex of WWC1 + NF2/102438197 [NF2] (indirect effect)
  FAT4 -> the complex of WWC1 + NF2/102438197 [NF2] (indirect effect)
  102430370 [CSNK1E] -> the complex of WWC1 + NF2/102438197 [NF2] (indirect effect)
  WWC1 -> the complex of SAV1 + STK3 (indirect effect)
  YAP1 --- TEAD2/TEAD1/TEAD4
  LATS1/LATS2 -| YAP1
  PAK1 -> TEAD2/TEAD1/TEAD4 (indirect effect)

[Genes]
  PAK1 (102423786): serine/threonine-protein kinase PAK 1 isoform X1 [K04409; EC 2.7.11.1]
  STK3 (102424124): serine/threonine-protein kinase 3 isoform X1 [K04412]
  MOB1A (102425688): MOB kinase activator 1 [K06685]
  MOB1B (102435964): MOB kinase activator 1 [K06685]
  LATS1 (102437791): serine/threonine-protein kinase LATS1 isoform X1 [K08791; EC 2.7.11.1]
  LATS2 (102437852): serine/threonine-protein kinase LATS2 isoform X1 [K08791; EC 2.7.11.1]
  102430370: casein kinase I isoform X5 [K08960; EC 2.7.11.1]
  TEAD2 (102422866): transcriptional enhancer factor [K09448]
  TEAD1 (102432413): transcriptional enhancer factor [K09448]
  TEAD4 (102433481): transcriptional enhancer factor [K09448]
  RASSF1 (102422877): ras association domain-containing protein 1 isoform X2 [K09850]
  RASSF2 (102416993): Ras association domain-containing protein 2/4 [K09851]
  RASSF4 (102418382): Ras association domain-containing protein 2/4 [K09851]
  RASSF6 (102428806): Ras association domain-containing protein 6 [K09854]
  DCHS1 (102419782): protocadherin-16/23 [K16507]
  DCHS2 (102432357): protocadherin-16/23 [K16507]
  FAT4 (102435565): protocadherin Fat 4 [K16669]
  AJUBA (102423816): LOW QUALITY PROTEIN: LIM domain-containing protein ajuba [K16682]
  LIMD1 (102438650): LIM domain-containing protein 1 isoform X1 [K16682]
  NF2 (102426737): merlin [K16684]
  102438197: merlin [K16684]
  WWC1 (102427901): protein KIBRA [K16685]
  SAV1 (102434744): scaffold protein salvador [K16686]
  YAP1 (102430639): transcriptional coactivator YAP1 [K16687]
  WWTR1 (102436763): WW domain-containing transcription regulator protein 1 [K16820]
  FRMD6 (102431505): FERM domain-containing protein 6 [K16822]
